Organism: Romboutsia maritimum. Proteins placed by automatic annotation (unreviewed entries).

Member: cysteine desulfurase (EC 2.8.1.7). Genes: nifS (CHF27_000885, A0A371IWC6)
  (sulfur carrier)-H + L-cysteine = (sulfur carrier)-SH + L-alanine [RHEA:43892]

Pathway: iron-sulfur cluster biosynthesis (cofactor biosynthesis) in Romboutsia maritimum.
